D-Glutamine and D-glutamate metabolism in Mycoplasma leachii (strain DSM 21131 / NCTC 10133 / N29 / PG50)
Subsystem of Path2Models BMID000000141686, a genome-scale metabolic model of Mycoplasma leachii (strain DSM 21131 / NCTC 10133 / N29 / PG50). It holds 1 reaction.
The model assigns no subsystems; reactions are grouped by the KEGG pathway of their KEGG reaction, so a group may be only a fragment of its pathway. Arrows are two-way because the pipeline did not curate directions.

1. L-Glutamine amidohydrolase (MNXR32746_i), EC 1.4.1.13, 1.4.7.1, 3.5.1.2, 3.5.1.38, 4.3.3.6, 6.3.5.4, 6.3.5.5
   H2O + L-glutamine zwitterion <=> NH4(+) + L-glutamate  (intracellular)
   KEGG R00256